Organism: Actinidia chinensis

Inferred computationally, by protein orthology, from the curated rice pathway; names of forms and residue numbers follow that pathway's proteins.

Steps, following the curated links (steps without a link are placed after those that make their inputs):

Step 1. Glutaminase
L-Gln + H2O → L-Glu + NH3
Compartment: cytosol
Enzyme or catalyst: glutaminase, glutaminase activity (EC 3.5.1.2)
Where:
  L-Gln = L-glutamine zwitterion
  L-Glu = L-glutamate(1-)
  glutaminase = any of Homologues of LOC_Os02g47850, Homologues of LOC_Os06g15420
  Homologues of LOC_Os02g47850 = any of CEY00_Acc08083, CEY00_Acc05528
  Homologues of LOC_Os06g15420 = any of CEY00_Acc10553, CEY00_Acc01217
Followed by: step 2

Step 2. glutamate 5-kinase
L-Glu + ATP → L-glutamate-5-phosphate + ADP
Compartment: cytosol
Enzyme or catalyst: CEY00_Acc16836, glutamate 5-kinase activity (EC 2.7.2.11)
Where:
  L-glutamate-5-phosphate = L-gamma-glutamyl phosphate
Followed by: step 3

Step 3. glutamate-5-semialdehyde dehydrogenase
L-glutamate-5-phosphate + NADPH + H+ → L-Glu5S + Pi + NADP+
Compartment: cytosol
Enzyme or catalyst: CEY00_Acc16836, glutamate-5-semialdehyde dehydrogenase (NADP+) activity (EC 1.2.1.41)
Where:
  L-Glu5S = L-glutamic 5-semialdehyde zwitterion
Followed by: step 5
Leads on, in another pathway, to: ornithine aminotransferase

Step 4. arginase
L-Arg + H2O → L-Orn + Urea
Compartment: cytosol
Enzyme or catalyst: Homologues of arginase (LOC_Os04g01590), arginase activity (EC 3.5.3.1)
Where:
  L-Arg = L-argininium(1+)
  L-Orn = L-ornithinium(1+)
  Homologues of arginase (LOC_Os04g01590) = any of CEY00_Acc09031, CEY00_Acc10621
Followed by: step 5, step 6
Leads on, in another pathway, to: ornithine carbamoyltransferase; ornithine aminotransferase; Conversion of L-Ornithine to L-citrulline

Step 5. ornithine aminotransferase (L-glutamate-5-semialdehyde to L-ornithine)
L-Glu + L-Glu5S → L-Orn + 2OG
Compartment: cytosol
Where:
  2OG = 2-oxoglutarate(2-)
Follows, from another pathway: ornithine carbamoyltransferase

Step 6. ornithine carbamoyltransferase (L-ornithine to L-citrulline)
L-Orn + CAP → L-Cit + Pi
Compartment: cytosol
Where:
  CAP = carbamoyl phosphate(2-)
  L-Cit = L-citrulline zwitterion
Follows, from another pathway: Synthesis of L-Ornithine catalyzed by acetyltransferase; Synthesis of L-Ornithine catalyzed by deacetylase; ornithine aminotransferase

Step 7. Proline dehydrogenase
FAD + L-Pro → FADH2 + 1PYR-5COOH
Compartment: mitochondrial matrix
Enzyme or catalyst: Homologues of Proline dehydrogenase, proline dehydrogenase activity (EC 1.5.5.2)
Where:
  L-Pro = L-proline zwitterion
  1PYR-5COOH = (S)-1-pyrroline-5-carboxylate
  Homologues of Proline dehydrogenase = any of CEY00_Acc02254, CEY00_Acc30819, CEY00_Acc05841
Leads on, in another pathway, to: 1-pyrroline-5-carboxylate dehydrogenase

Genes (10): CEY00_Acc01217, CEY00_Acc02254, CEY00_Acc05528, CEY00_Acc05841, CEY00_Acc08083, CEY00_Acc09031, CEY00_Acc10553, CEY00_Acc10621, CEY00_Acc16836, CEY00_Acc30819

Name of the pathway: Citrulline biosynthesis
Plant Reactome R-ACH-1119495; GO: L-citrulline biosynthetic process (GO:0019240)

Parent pathway: Amino acid biosynthesis